One subsystem of AGORA2 Eubacterium oxidoreducens DSM 3217, a genome-scale metabolic model of Eubacterium oxidoreducens DSM 3217, version 2.01: 11 reactions and 9 genes.

1. N-acetylneuraminate synthase, EC 2.5.1.56, 4.1.3.19
   N-acetyl-D-mannosamine + H2O + Phosphoenolpyruvate -> N-acetylneuraminate + phosphate  (cytosol)
   Genes: BLS20_RS08640

2. CMP Sialic Acid Synthase, EC 2.7.7.43
   N-acetylneuraminate + CTP -> CMP-N-acetyl-beta-neuraminate(2-) + Diphosphate  (cytosol)
   Genes: BLS20_RS08635

3. Hexosaminidase, EC 3.2.1.52
   N,N-diacetylchitobiose + H2O <-> 2 N-acetyl-D-glucosamine  (cytosol)
   Genes: BLS20_RS01220

4. CDPglucose 4,6-hydro-lyase, EC 4.2.1.45
   CDPglucose -> CDP-4-dehydro-6-deoxy-D-glucose + H2O  (cytosol)
   Genes: BLS20_RS05810

5. Glutamine-Fructose-6-Phosphate Transaminase, EC 2.6.1.16
   D-Fructose 6-phosphate + L-glutamine -> D-Glucosamine 6-phosphate + L-glutamate  (cytosol)
   Genes: BLS20_RS02265

6. UDP-N-Acetylglucosamine Diphosphorylase, EC 2.7.7.23
   N-Acetyl-D-glucosamine 1-phosphate + H+ + UTP -> Diphosphate + UDP-N-acetyl-alpha-D-glucosamine(2-)  (cytosol)
   Genes: unknown gene and BLS20_RS03060

7. UDP-N-acetylglucosamine 2-epimerase, EC 5.1.3.14
   UDP-N-acetyl-alpha-D-glucosamine(2-) <-> UDP-N-acetyl-D-mannosamine  (cytosol)

8. beta-1,4-N-acetylmannosaminyltransferase, EC 2.4.1.187
   UDP-N-acetyl-D-mannosamine + Undecaprenyl diphospho N-acetyl-glucosamine <-> N-Acetyl-beta-D-mannosaminyl-1,4-N-acetyl-D- glucosaminyldiphosphoundecaprenol + H+ + UDP  (cytosol)

9. UDP-N-Acetylglucosamine 4-Epimerase, EC 5.1.3.7
   UDP-N-acetyl-alpha-D-glucosamine(2-) <-> UDP-N-acetyl-D-galactosamine(2-)  (cytosol)
   Genes: BLS20_RS03885

10. UDP-N-acetylglucosamine 1-carboxyvinyltransferase (EC 2.5.1.7)
   Phosphoenolpyruvate + UDP-N-acetyl-alpha-D-glucosamine(2-) <-> phosphate + UDP-N-acetyl-3-O-(1-carboxyvinyl)-D-glucosamine  (cytosol)
   Genes: BLS20_RS09125

11. UDPgalactopyranose mutase, EC 5.4.99.9
   UDP-D-galactose(2-) -> UDP-D-galacto-1,4-furanose  (cytosol)
   Genes: BLS20_RS12700

Genes: BLS20_RS08640, BLS20_RS01220, BLS20_RS05810, BLS20_RS08635, BLS20_RS02265, BLS20_RS03885, BLS20_RS09125, BLS20_RS03060, BLS20_RS12700

Subsystem: Aminosugar metabolism